Glycogen biosynthesis in Salmonella enterica subsp. enterica serovar Poona

Class: Glycan biosynthesis. Proteins placed by automatic annotation (unreviewed entries).

Member: glucose-1-phosphate adenylyltransferase (EC 2.7.7.27). Genes: glgC (C9F07_10430, A0A4Z0NH38)
  alpha-D-glucose 1-phosphate + ATP + H(+) = ADP-alpha-D-glucose + diphosphate [RHEA:12120]
Other members. Genes: C9F07_19230 (A0A4Z0LDS5)
